TUBGCP4: predicted functional interactions
Reactome functional interaction network. Organism: Homo sapiens.

TUBGCP4 has a predicted functional interaction (classifier score) with RPS3 (0.91), TUBB2A (0.89).